Organism: Acholeplasma oculi. Proteins placed by automatic annotation (unreviewed entries).

Sub-pathway: CTP from cytidine
Step 1 of 3: uridine/cytidine kinase (EC 2.7.1.48). Genes: udk (Aocu_03440, A0A061AHF8)
  cytidine + ATP = CMP + ADP + H(+) [RHEA:24674]
  uridine + ATP = UMP + ADP + H(+) [RHEA:16825]

Pathway: CTP biosynthesis via salvage pathway (pyrimidine metabolism) in Acholeplasma oculi.
